Organism: Populus trichocarpa
Source: PlantGSEA

Genes (2):
- Potri.002G259600
- Potri.014G195700

Gene set: KEGG_SUCCINYL-COA_SYNTHETASE_BETA_SUBUNIT
succinyl-CoA synthetase beta subunit
